# Nicotinate and nicotinamide metabolism - Methanosarcina horonobensis
KEGG pathway mhor00760
Organism: Methanosarcina horonobensis (Prokaryotes > Archaea > Methanobacteriota > Methanosarcina)
Derived from the reference map by orthology, which does not show that the pathway is active here.
Class: Metabolism > Metabolism of cofactors and vitamins

## NAD biosynthesis, aspartate => quinolinate => NAD (module M00115, partly present)
1. L-Aspartate => Iminoaspartate. L-Aspartate + NAD+ <=> Iminoaspartate + NADH + H+ (R07410, EC 1.4.1.21). Catalysed by aspartate dehydrogenase: MSHOH_3277. Alternatively: L-Aspartate + NADP+ <=> Iminoaspartate + NADPH + H+ (R07407, EC 1.4.1.21). Catalysed by aspartate dehydrogenase: MSHOH_3277.
2. Iminoaspartate => Quinolinate. Quinolinate + 2 H2O + Orthophosphate <=> Iminoaspartate + Glycerone phosphate (R04292, EC 2.5.1.72). Catalysed by quinolinate synthase: MSHOH_1972, MSHOH_3276.
3. Quinolinate => Nicotinate D-ribonucleotide. Nicotinate D-ribonucleotide + Diphosphate + CO2 <=> Quinolinate + 5-Phospho-alpha-D-ribose 1-diphosphate (R03348, EC 2.4.2.19). Catalysed by nicotinate-nucleotide pyrophosphorylase (carboxylating): MSHOH_3278, MSHOH_3814.
4. Nicotinate D-ribonucleotide <=> Deamino-NAD+. ATP + Nicotinate D-ribonucleotide <=> Diphosphate + Deamino-NAD+ (R03005, EC 2.7.7.1). Catalysed by nicotinamide-nucleotide adenylyltransferase: MSHOH_0801.
5. Deamino-NAD+ => NAD+. ATP + Deamino-NAD+ + Ammonia <=> AMP + Diphosphate + NAD+ (R00189, EC 6.3.1.5). Catalysed by NAD+ synthase: MSHOH_0813, MSHOH_3069.

## Further reactions
* Succinate semialdehyde => Succinate. Succinate semialdehyde + NAD+ + H2O <=> Succinate + NADH + H+ (R00713, EC 1.2.1.16). Catalysed by succinate-semialdehyde dehydrogenase / glutarate-semialdehyde dehydrogenase: MSHOH_2981.
* Succinate semialdehyde => Succinate. Succinate semialdehyde + NADP+ + H2O <=> Succinate + NADPH + H+ (R00714, EC 1.2.1.16, 1.2.1.79). Catalysed by succinate-semialdehyde dehydrogenase / glutarate-semialdehyde dehydrogenase: MSHOH_2981.
* Nicotinate D-ribonucleotide <=> Nicotinate. Nicotinate D-ribonucleotide + Diphosphate + ADP + Orthophosphate <=> Nicotinate + 5-Phospho-alpha-D-ribose 1-diphosphate + ATP + H2O + H+ (R01724, EC 6.3.4.21). Catalysed by nicotinate phosphoribosyltransferase: MSHOH_2545.
* Nicotinate D-ribonucleotide => Nicotinate D-ribonucleoside. Nicotinate D-ribonucleotide + H2O <=> Nicotinate D-ribonucleoside + Orthophosphate (R03346, EC 3.1.3.5). Catalysed by 5'-nucleotidase: MSHOH_0008; 5'/3'-nucleotidase: MSHOH_4020.
* Deamino-NAD+ => Nicotinate D-ribonucleotide. Deamino-NAD+ + H2O <=> AMP + Nicotinate D-ribonucleotide (R03004, EC 3.6.1.22). Catalysed by NAD+ diphosphatase: MSHOH_2769.
* NAD+ => Nicotinamide D-ribonucleotide. NAD+ + H2O <=> AMP + Nicotinamide D-ribonucleotide (R00103, EC 3.6.1.22). Catalysed by NAD+ diphosphatase: MSHOH_2769.
* Nicotinamide D-ribonucleotide <=> NAD+. ATP + Nicotinamide D-ribonucleotide <=> Diphosphate + NAD+ (R00137, EC 2.7.7.1). Catalysed by nicotinamide-nucleotide adenylyltransferase: MSHOH_0801.
* NAD+ => NADP+. ATP + NAD+ <=> ADP + NADP+ (R00104, EC 2.7.1.23). Catalysed by NAD+ kinase: MSHOH_1619.
* Nicotinamide D-ribonucleotide => Nicotinamide-beta-riboside. Nicotinamide D-ribonucleotide + H2O <=> Nicotinamide-beta-riboside + Orthophosphate (R02323, EC 3.1.3.5). Catalysed by 5'-nucleotidase: MSHOH_0008; 5'/3'-nucleotidase: MSHOH_4020.

## Compounds on the reference map, across all species
NAD+; NADP+; Pyruvate; Succinate; L-Aspartate; Glycerone phosphate; Fumarate; Nicotinamide; Propanoate; Succinate semialdehyde; Nicotinate; 4-Aminobutanoate; Nicotinamide D-ribonucleotide; Nicotine; Deamino-NAD+; 2,3-Dimethylmaleate; 6-Hydroxynicotinate; (S)-6-Hydroxynicotine; 2,5-Dihydroxypyridine; Nicotinate D-ribonucleotide; 6-Hydroxypseudooxynicotine; Maleic acid; Maleamate; Methylitaconate; 1-Methylnicotinamide; 2-Methyleneglutarate; (R)-6-Hydroxynicotine; 2,6-Dihydroxypyridine; Nicotinamide-beta-riboside; 2,3,6-Trihydroxypyridine; (2R,3S)-2,3-Dimethylmalate; Quinolinate; 6-Oxo-1,4,5,6-tetrahydronicotinate; Nicotinurate; Iminoaspartate; Nicotinate D-ribonucleoside; N1-Methyl-2-pyridone-5-carboxamide; N1-Methyl-4-pyridone-5-carboxamide; 1-Methylpyrrolinium; 2,6-Dihydroxynicotinate; 2,6-Dihydroxypseudooxynicotine; 4-Methylaminobutyrate; 2,6-Dihydroxy-N-methylmyosmine; Blue pigment; 2-Formylglutarate; (R)-Nicotine; (S)-2-(Hydroxymethyl)glutarate; N-Formylmaleamic acid; 4-Oxo-1-(3-pyridyl)-1-butanone; 3-Succinoylpyridine; 6-Hydroxy-3-succinoylpyridine; Pseudooxynicotine; 3,3'-Bipyridine-2,2',5,5',6,6'-hexol; 5-(N-Methyl-4,5-dihydro-1H-pyrrol-2-yl)pyridin-2-ol; N-Methylmyosmine

## Related pathways
* Citrate cycle (TCA cycle); Alanine, aspartate and glutamate metabolism; Tryptophan metabolism; Pyruvate metabolism; C5-Branched dibasic acid metabolism
